A KEGG organism pathway
Organism: Fervidobacterium ngatamarikiense (Prokaryotes > Bacteria > Thermotogota > Fervidobacterium)
Projected from a reference pathway through KEGG orthologs, so not all of it need apply to this organism.
Only part of this genome's gene assignments is listed here.

Genes
  ligA (JM64_03625): DNA ligase (NAD+) [K01972; EC 6.5.1.2]
  JM64_04440: DNA polymerase [K02335; EC 2.7.7.7]

The pathway described above: Nucleotide excision repair - Fervidobacterium ngatamarikiense
KEGG pathway fng03420
Class: Genetic Information Processing > Replication and repair
